Tyrosine, Tryptophan, and Phenylalanine Metabolism in Diplorickettsia massiliensis 20B
Subsystem of EMBL GEMs Diplorickettsia massiliensis 20B, a genome-scale metabolic model of Diplorickettsia massiliensis 20B. It holds 4 reactions and 1 gene.
The model file names no subsystems; reactions are grouped by the subsystem or pathway that their identifiers have in BiGG, VMH, KEGG or MetaCyc, so a group may be only a fragment of its pathway.

reaction | equation | compartment | EC | gene rule | PMID
Chorismate mutase | Chorismate -> Prephenate | cytosol | 5.4.99.5 | - | -
Prephenate dehydratase | H+ + Prephenate -> CO2 + H2O + Phenylpyruvate | cytosol | 4.2.1.91 | - | -
Phenylalanine transaminase | 2-Oxoglutarate + L-Phenylalanine <-> L-Glutamate + Phenylpyruvate | cytosol | 2.6.1.9 | WP_010598259.1 | -
Tyrosine transaminase | 2-Oxoglutarate + L-Tyrosine <-> 3-(4-Hydroxyphenyl)pyruvate + L-Glutamate | cytosol | 2.6.1.1, 2.6.1.5, 2.6.1.57 | WP_010598259.1 | -